EMBL GEMs Bacillus korlensis NBRC 107688: Glycolysis
Organism: Bacillus korlensis NBRC 107688
3 reactions and 2 genes.
The model file names no subsystems; reactions are grouped by the subsystem or pathway that their identifiers have in BiGG, VMH, KEGG or MetaCyc, so a group may be only a fragment of its pathway.

- ATP + 2 H+ + 2-Dehydro-D-gluconate -> ADP + 6-Phospho-2-dehydro-D-gluconate in the cytosol. Dehydrogluconokinase (EC 2.7.1.13), encoded by WP_066054453.1.
- Nicotinamide adenine dinucleotide phosphate - reduced + 6-Phospho-2-dehydro-D-gluconate <-> 6-Phospho-D-gluconate + 2 H+ + Nicotinamide adenine dinucleotide phosphate in the cytosol. Phosphogluconate 2 dehydrogenase (EC 1.1.1.43), encoded by WP_066055081.1.
- Flavin adenine dinucleotide oxidized [cytosol] + D-Gluconate [periplasm] <-> Flavin adenine dinucleotide reduced [cytosol] + 2-Dehydro-D-gluconate [periplasm]. GADktpp (EC 1.1.99.3), no gene assigned.